EMBL GEMs Thermomonas hydrothermalis DSM 14834: Tyrosine metabolism
Organism: Thermomonas hydrothermalis DSM 14834
7 reactions and 4 genes.
The model file names no subsystems; reactions are grouped by the subsystem or pathway that their identifiers have in BiGG, VMH, KEGG or MetaCyc, so a group may be only a fragment of its pathway.

1. 4 Hydroxyphenylpyruvateoxygen oxidoreductase (34HPPOR), EC 1.13.11.27
   3-(4-Hydroxyphenyl)pyruvate + O2 → CO2 + Homogentisate  (cytosol)
   Genes: WP_072754990.1

2. Homogentisateoxygen 1 2 oxidoreductase  decyclizing (HGNTOR), EC 1.13.11.5
   O2 + Homogentisate → H+ + 4 Maleylacetoacetate  (cytosol)
   Genes: WP_072754989.1

3. Maleylacetoacetate isomerase (MACACI), EC 5.2.1.2
   4 Maleylacetoacetate → 4 Fumarylacetoacetate  (cytosol)
   Genes: WP_072755516.1

4. Fumarylacetoacetase (FUMAC), EC 3.7.1.2
   H2O + 4 Fumarylacetoacetate → Acetoacetate + Fumarate + H+  (cytosol)

5. 5 carboxymethyl 2 hydroxymuconate delta isomerase (5CM2HMUDI), EC 5.3.3.10
   5-Carboxymethyl-2-hydroxymuconate → 5-Carboxy-2-oxohept-3-enedioate  (cytosol)

6. 2-hydroxyhepta-2,4-diene-1,7-dioate isomerase (HHDDI)
   2-Hydroxyhepta-2-4-dienedioate ⇌ 2-Oxohept-3-ene-1,7-dioate  (cytosol)
   Genes: WP_072754690.1

7. 2-oxo-hept-3-ene-1,7-dioate hydratase (OHEDH), EC 4.2.1.-
   H2O + 2-Oxohept-3-ene-1,7-dioate → 2,4-Dihydroxyhept-2-enedioate  (cytosol)